Organism: Trifolium pratense
Source: MapMan bin assignment (PLAZA 5.0)

Biogenesis factor (3):
TPR.G4518, TPR.G31800, TPR.G6783

Structural protein (9):
TPR.G20976, TPR.G37564, TPR.G14086, TPR.G1123, TPR.G13404, TPR.G32421, TPR.G10792, TPR.G26761, TPR.G12313

Peroxygenase (6):
TPR.G36888, TPR.G28851, TPR.G36965, TPR.G808, TPR.G40479, TPR.G6995

Dehydrogenase (5):
TPR.G12751, TPR.G12865, TPR.G12878, TPR.G28661, TPR.G37961

Factor (5):
TPR.G12036, TPR.G17067, TPR.G29047, TPR.G33049, TPR.G7715

Factor (2):
TPR.G9990, TPR.G12527

Factor (2):
TPR.G18099, TPR.G4533

MapMan bin: Lipid metabolism > lipid droplet-associated activities
Identifier: 5.9
Parent bin: Lipid metabolism
Child terms with annotated genes: Lipid metabolism > lipid droplet-associated activities > lipid droplet biogenesis factor (SEIPIN) (3); Lipid metabolism > lipid droplet-associated activities > lipid droplet structural protein (OLEOSIN/OLO) (9); Lipid metabolism > lipid droplet-associated activities > peroxygenase (CALEOSIN/CLO/PXG) (6); Lipid metabolism > lipid droplet-associated activities > dehydrogenase (STEROLEOSIN/SLO/HSD) (5); Lipid metabolism > lipid droplet-associated activities > associated factor (LDAP) (5); Lipid metabolism > lipid droplet-associated activities > associated factor (LDIP) (2); Lipid metabolism > lipid droplet-associated activities > associated factor (OBAP) (2)
